TRNA-queuosine biosynthesis in [Borrelia] chilensis

Class: tRNA modification. Proteins placed by automatic annotation (unreviewed entries).

Member: tRNA-guanosine(34) preQ1 transglycosylase (EC 2.4.2.29). Genes: tgt (OY14_04060, A0A0A7UX03)
  7-aminomethyl-7-carbaguanine + guanosine(34) in tRNA = 7-aminomethyl-7-carbaguanosine(34) in tRNA + guanine [RHEA:24104]
Member: S-adenosylmethionine:tRNA ribosyltransferase-isomerase (EC 2.4.99.17). Genes: queA (OY14_00105, A0A0A7UUU7)
  7-aminomethyl-7-carbaguanosine(34) in tRNA + S-adenosyl-L-methionine = epoxyqueuosine(34) in tRNA + adenine + L-methionine + 2 H(+) [RHEA:32155]
